Lipid IV(A) biosynthesis in Paramesorhizobium deserti

Class: Glycolipid biosynthesis. Proteins placed by automatic annotation (unreviewed entries).

Sub-pathway: lipid IV(A) from (3R)-3-hydroxytetradecanoyl-[acyl-carrier-protein] and UDP-N-acetyl-alpha-D-glucosamine
Step 1 of 6: acyl-[acyl-carrier-protein]--UDP-N-acetylglucosamine O-acyltransferase (EC 2.3.1.129). Genes: lpxA (ATN84_08195, A0A135HVY5)
  a (3R)-hydroxyacyl-[ACP] + UDP-N-acetyl-alpha-D-glucosamine = a UDP-3-O-[(3R)-3-hydroxyacyl]-N-acetyl-alpha-D-glucosamine + holo-[ACP] [RHEA:67812]
Step 2 of 6: UDP-3-O-acyl-N-acetylglucosamine deacetylase (EC 3.5.1.108). Genes: lpxC (ATN84_12480, A0A135HUG7)
  a UDP-3-O-[(3R)-3-hydroxyacyl]-N-acetyl-alpha-D-glucosamine + H2O = a UDP-3-O-[(3R)-3-hydroxyacyl]-alpha-D-glucosamine + acetate [RHEA:67816]
Step 6 of 6: tetraacyldisaccharide 4'-kinase (EC 2.7.1.130). Genes: lpxK (ATN84_02010, A0A135HZJ4)
  a lipid A disaccharide + ATP = a lipid IVA + ADP + H(+) [RHEA:67840]
